Organism: Aquilegia oxysepala
Source: MapMan bin assignment (PLAZA 5.0)

Genes assigned to this bin (2):
- Aqoxy5G04225
- Aqoxy7G00111

MapMan bin: Protein translocation > mitochondrion > inner mitochondrion membrane presequence-dependent insertion system > membrane insertase (Oxa1)
Identifier: 23.2.5.1
Parent bin: Protein translocation > mitochondrion > inner mitochondrion membrane presequence-dependent insertion system
